AGORA2 Klebsiella pneumoniae ERR2221115: Terpenoid backbone biosynthesis
Organism: Klebsiella pneumoniae ERR2221115
15 reactions and 9 genes.
Reactions are grouped by the subsystem they have in other AGORA2 strains.

- Glyceraldehyde 3-phosphate + H+ + Pyruvate → CO2 + 1-deoxy-D-xylulose 5-phosphate in the cytoplasm. 1-deoxy-D-xylulose 5-phosphate synthase (EC 4.1.3.37), encoded by ERR2221115.contigs.RAST.CDS.3620.
- 1-deoxy-D-xylulose 5-phosphate + H+ + NADPH ⇌ 2-C-methyl-D-erythritol 4-phosphate + NADP+ in the cytoplasm. 1-deoxy-D-xylulose reductoisomerase, reversible (EC 1.1.1.267), encoded by ERR2221115.contigs.RAST.CDS.3918.
- 2-C-methyl-D-erythritol 4-phosphate + CTP + H+ → 4-(cytidine 5-diphospho)-2-C-methyl-D-erythritol + Diphosphate in the cytoplasm. 2-C-methyl-D-erythritol 4-phosphate cytidylyltransferase (EC 2.7.7.60), encoded by ERR2221115.contigs.RAST.CDS.3165.
- 4-(cytidine 5-diphospho)-2-C-methyl-D-erythritol + ATP → 2-phospho-4-(cytidine 5-diphospho)-2-C-methyl-D-erythritol + ADP + H+ in the cytoplasm. 4-(cytidine 5-diphospho)-2-C-methyl-D-erythritol kinase (EC 2.7.1.148), encoded by ERR2221115.contigs.RAST.CDS.1924.
- 2-phospho-4-(cytidine 5-diphospho)-2-C-methyl-D-erythritol → 2-C-methyl-D-erythritol 2,4-cyclodiphosphate + CMP in the cytoplasm. 2-C-methyl-D-erythritol 2,4-cyclodiphosphate synthase (EC 4.6.1.12), encoded by ERR2221115.contigs.RAST.CDS.3166.
- 2-C-methyl-D-erythritol 2,4-cyclodiphosphate + NADH → 1-hydroxy-2-methyl-2-(E)-butenyl 4-diphosphate + H2O + NAD+ in the cytoplasm. 2C-methyl-D-erythritol 2,4 cyclodiphosphate dehydratase (EC 1.17.7.1), encoded by ERR2221115.contigs.RAST.CDS.4799.
- 1-hydroxy-2-methyl-2-(E)-butenyl 4-diphosphate + H+ + NADH → Dimethylallyl diphosphate + H2O + NAD+ in the cytoplasm. 1-hydroxy-2-methyl-2-(E)-butenyl 4-diphosphate reductase (dmpp) (EC 1.17.1.2), encoded by ERR2221115.contigs.RAST.CDS.1533.
- 1-hydroxy-2-methyl-2-(E)-butenyl 4-diphosphate + H+ + NADPH ⇌ Dimethylallyl diphosphate + H2O + NADP+ in the cytoplasm. 4-hydroxy-3-methylbut-2-enyl diphosphate reductase (NADP), reversible (EC 1.17.1.2), encoded by ERR2221115.contigs.RAST.CDS.1533.
- 1-hydroxy-2-methyl-2-(E)-butenyl 4-diphosphate + H+ + NADH → H2O + Isopentenyl diphosphate + NAD+ in the cytoplasm. 1-hydroxy-2-methyl-2-(E)-butenyl 4-diphosphate reductase (ipdp) (EC 1.17.1.2), encoded by ERR2221115.contigs.RAST.CDS.1533.
- 2-trans,6-trans,10-trans-geranylgeranyl diphosphate(3-) + Isopentenyl diphosphate → all-trans-Pentaprenyl diphosphate + Diphosphate in the cytoplasm. geranylgeranyltranstransferase (EC 2.5.1.81), encoded by ERR2221115.contigs.RAST.CDS.1317.
- Isopentenyl diphosphate + all-trans-Pentaprenyl diphosphate → all-trans-Hexaprenyl diphosphate + Diphosphate in the cytoplasm. trans-pentaprenyltranstransferase (EC 2.5.1.90), encoded by ERR2221115.contigs.RAST.CDS.1317.
- all-trans-Hexaprenyl diphosphate + Isopentenyl diphosphate → all-trans-Heptaprenyl diphosphate + Diphosphate in the cytoplasm. trans-hexaprenyltranstransferase (EC 2.5.1.30), encoded by ERR2221115.contigs.RAST.CDS.1317.
- all-trans-Heptaprenyl diphosphate + Isopentenyl diphosphate → all-trans-Octaprenyl diphosphate + Diphosphate in the cytoplasm. all-trans-Heptaprenyltransferase (EC 2.5.1.90), encoded by ERR2221115.contigs.RAST.CDS.1317.
- 1-hydroxy-2-methyl-2-(E)-butenyl 4-diphosphate + H+ + NADPH → H2O + Isopentenyl diphosphate + NADP+ in the cytoplasm. isopentenyl-diphosphateNAD(P)+ oxidoreductase (EC 1.17.1.2), encoded by ERR2221115.contigs.RAST.CDS.1533.
- 4-hydroxybenzoate + all-trans-Nonaprenyl diphosphate; solanesyl diphosphate ⇌ Nonaprenyl-4-hydroxybenzoate + Diphosphate in the cytoplasm. solanesyl-diphosphate:4-hydroxybenzoate nonaprenyltransferase, encoded by ERR2221115.contigs.RAST.CDS.594.

Genes: ERR2221115.contigs.RAST.CDS.1924, ERR2221115.contigs.RAST.CDS.1533, ERR2221115.contigs.RAST.CDS.3918, ERR2221115.contigs.RAST.CDS.3620, ERR2221115.contigs.RAST.CDS.1317, ERR2221115.contigs.RAST.CDS.4799, ERR2221115.contigs.RAST.CDS.3166, ERR2221115.contigs.RAST.CDS.3165, ERR2221115.contigs.RAST.CDS.594